Multi-process regulation > Programmed Cell Death (PCD) system > BON-interacting PCD co-suppressor (BAP)
Punica granatum, MapMan bin assignment (PLAZA 5.0)

Identifier: 27.2.6
Parent bin: Multi-process regulation > Programmed Cell Death (PCD) system

Genes assigned to this bin (4):
PGR031G2954, PGR042G2409, PGR031G2634, PGR042G3453
